# Clade-specific metabolism > Brassicaceae > glucosinolate biosynthesis > secondary modifications > benzoyl-CoA ligase (BZO1)

Organism: Helianthus annuus
Source: MapMan bin assignment (PLAZA 5.0)

Genes assigned to this bin (5):
HanXRQChr16g0532361, HanXRQChr16g0532371, HanXRQChr10g0293161, HanXRQChr13g0417651, HanXRQChr13g0418741

Identifier: 30.1.1.10.5
Parent bin: Clade-specific metabolism > Brassicaceae > glucosinolate biosynthesis > secondary modifications
